Phospholipid metabolism in Alteraurantiacibacter buctensis

Class: Lipid metabolism. Proteins placed by automatic annotation (unreviewed entries).

Member: acyl phosphate:glycerol-3-phosphate acyltransferase (EC 2.3.1.275). Genes: plsY (GRI99_12420, A0A844Z3J4)
  an acyl phosphate + sn-glycerol 3-phosphate = a 1-acyl-sn-glycero-3-phosphate + phosphate [RHEA:34075]
Member: phosphate acyltransferase (EC 2.3.1.274). Genes: plsX (GRI99_13130, A0A844YZQ2)
  a fatty acyl-[ACP] + phosphate = an acyl phosphate + holo-[ACP] [RHEA:42292]
